Agmatine biosynthesis in Geomonas silvestris

Class: Amine and polyamine biosynthesis. Proteins placed by automatic annotation (unreviewed entries).

Sub-pathway: agmatine from L-arginine
Step 1 of 1: arginine decarboxylase (EC 4.1.1.19). Genes: speA (GMST_34070, A0A6V8MM93)
  L-arginine + H(+) = agmatine + CO2 [RHEA:17641]
